One subsystem of AGORA2 Acinetobacter pittii WC 136, a genome-scale metabolic model of Acinetobacter pittii WC 136, version 2.01: 3 reactions and 4 genes.

- D-Fructose 1-phosphate <=> Dihydroxyacetone phosphate + D-Glyceraldehyde in the cytosol. D-Fructose 1-Phosphate D-Glyceraldehyde-3-Phosphate-Lyase (EC 4.1.2.13), encoded by Acinetobacter_pittii_WC_136__.RAST.CDS.3663.
- D-Mannose 1-phosphate <=> D-Mannose 6-phosphate in the cytosol. Phosphomannomutase (EC 5.4.2.8), encoded by Acinetobacter_pittii_WC_136__.RAST.CDS.3408 or Acinetobacter_pittii_WC_136__.RAST.CDS.3819.
- D-Mannose 6-phosphate <=> D-Fructose 6-phosphate in the cytosol. Mannose-6-Phosphate Isomerase (EC 5.3.1.8), encoded by Acinetobacter_pittii_WC_136__.RAST.CDS.2068.

Subsystem: Fructose and mannose metabolism